Organism: Avicennia marina
Source: MapMan bin assignment (PLAZA 5.0)

Genes assigned to this bin (2):
- MSTRG.8324
- MSTRG.208

MapMan bin: Photosynthesis > photophosphorylation > photosystem I > assembly and maintenance > assembly factor (PSA2)
Identifier: 1.1.4.3.7
Parent bin: Photosynthesis > photophosphorylation > photosystem I > assembly and maintenance
